Organism: Saccharopolyspora karakumensis. Proteins placed by automatic annotation (unreviewed entries).

Sub-pathway: IMP from hypoxanthine
Step 1 of 1: hypoxanthine phosphoribosyltransferase (EC 2.4.2.8). Genes: hpt (E1202_16550, A0A4R5BNH4)
  GMP + diphosphate = guanine + 5-phospho-alpha-D-ribose 1-diphosphate [RHEA:25424]
  IMP + diphosphate = hypoxanthine + 5-phospho-alpha-D-ribose 1-diphosphate [RHEA:17973]

Pathway: IMP biosynthesis via salvage pathway (purine metabolism) in Saccharopolyspora karakumensis.
